A KEGG organism pathway
Organism: Fragilariopsis cylindrus (Eukaryotes > Protists > Stramenopiles > Diatoms)
Derived from the reference map by orthology, which does not show that the pathway is active here.
Only part of this genome's gene assignments is listed here.

Interactions and regulation (reference wiring, genes placed by orthology)
3',5'-Cyclic GMP activates FRACYDRAFT_263989 [PRKG2].
3',5'-Cyclic AMP activates FRACYDRAFT_186625 [PKA]/FRACYDRAFT_188553 [PKA].

Genes
FRACYDRAFT_186625: kinase-like protein [K04345; EC 2.7.11.11]
FRACYDRAFT_188553: indazole-pyridine inhibitor [K04345; EC 2.7.11.11]
FRACYDRAFT_227483: WD40 repeat-like protein [K04536]
FPN1 (FRACYDRAFT_223989): solute carrier family 40 (iron-regulated transporter), member 1 [K14685]
FRACYDRAFT_263989: kinase-like protein [K19477; EC 2.7.11.12]

The pathway described above: Hormone signaling - Fragilariopsis cylindrus
KEGG pathway fcy04081
Class: Environmental Information Processing > Signaling molecules and interaction
